Trafficking and processing of endosomal TLR

Organism: Canis familiaris
Source: Reactome R-CFA-1679131

Inferred computationally, by protein orthology, from the curated human pathway; names of forms and residue numbers follow that pathway's proteins.

Part of: Toll-like Receptor Cascades

Evidence (PubMed): 15226270, 21402738, 16144834, 18420935, 16857668, 9799232, 18820679, 19521997, 18776324, 16341217

Steps in order:

Step 1. TLR folding by chaperones GP96 and CNPY3
Inputs: Apo-GP96 dimer [endoplasmic reticulum lumen] + 2 ATP(4-) [endoplasmic reticulum membrane] + 2 TLR7/8/9 [endoplasmic reticulum membrane] + 2 CNPY3 [endoplasmic reticulum lumen]
Outputs: ATP-bound Gp96 dimer:CNPY3:TLR7/8/9 [endoplasmic reticulum membrane]
Where:
  Apo-GP96 dimer = complex of 2 HSP90B1
  TLR7/8/9 = any of TLR7, Homologues of TLR9, TLR8
  Homologues of TLR9 = any of TLR9
  ATP-bound Gp96 dimer:CNPY3:TLR7/8/9 = complex of 2 ATP(4-), 2 CNPY3, 2 TLR7/8/9, 2 HSP90B1
Evidence (PubMed): 8344253, 18509083, 20865800, 22223641, 17275357, 19965672
Leads to: step 2

Step 2. Folded full-length TLR7/8/9 dissociates from the GP96:CNPY3 complex
Inputs: ATP-bound Gp96 dimer:CNPY3:TLR7/8/9 [endoplasmic reticulum membrane]
Outputs: Apo-GP96 dimer [endoplasmic reticulum lumen] + 2 CNPY3 [endoplasmic reticulum lumen] + 2 ADP(3-) [endoplasmic reticulum membrane] + folded FL-TLR7/8/9 [endoplasmic reticulum membrane]
Where:
  folded FL-TLR7/8/9 = any of FL-TLR7 dimer, FL-TLR8 dimer, FL-TLR9 dimer
  FL-TLR7 dimer = complex of 2 TLR7
  FL-TLR8 dimer = complex of 2 TLR8
  FL-TLR9 dimer = complex of 2 Homologues of TLR9
Evidence (PubMed): 20865800
Leads to: step 3

Step 3. Full-length TLR3/7/8/9 binds to UNC93B1
Inputs: UNC93B1 + intracellular TLR3/7/8/9
Outputs: intracellular TLR:UNC93B1
Takes place in: endoplasmic reticulum membrane
Where:
  intracellular TLR3/7/8/9 = any of TLR3, folded FL-TLR7/8/9
  intracellular TLR:UNC93B1 = complex of UNC93B1, intracellular TLR3/7/8/9
Evidence (PubMed): 17452530, 20855885, 16973841, 18082565, 22164301, 18305481, 16415873, 19451267
Leads to: step 4

Step 4. Endosomal TLRs pass through the Golgi
Inputs: intracellular TLR:UNC93B1 [endoplasmic reticulum membrane]
Outputs: intracellular TLR:UNC93B1 [Golgi membrane]
Evidence (PubMed): 19079358, 21402738
Leads to: step 5

Step 5. UNC93B1 delivers endosomal full-length TLRs to endolysosome
Inputs: intracellular TLR:UNC93B1 [Golgi membrane]
Outputs: TLR8 dimer [endolysosome membrane] + FL-TLR7 dimer [endolysosome membrane] + UNC93B1 [Golgi membrane] + TLR3 [endolysosome membrane] + FL-TLR9 dimer [endolysosome membrane]
Where:
  TLR8 dimer = complex of 2 TLR8
Evidence (PubMed): 15226270, 21398612, 21402738, 16857668, 9799232, 18305481, 14716310
Leads to: step 7, step 6

Step 6. TLR9 processing at neutral pH
Inputs: FL-TLR9 dimer
Outputs: N-ter TLR9 dimer
Takes place in: endolysosome membrane
Catalysed by: CTSS-like proteins [endolysosome lumen], cysteine-type endopeptidase activity (active unit: CTSS) (EC 3.4.22.-)
Where:
  N-ter TLR9 dimer = complex of 2 Homologues of TLR9(1-?)
  Homologues of TLR9(1-?) = any of TLR9
  CTSS-like proteins = any of CTSS, CTSL2, CTSL3(114-288)
Evidence (PubMed): 21604257
Leads on, in another pathway, to: Engulfed CpG DNA binds to endosomal N-ter TLR9 dimer (in Toll Like Receptor 9 (TLR9) Cascade); Engulfed CpG DNA binds to endosomal full-length TLR9 (in Toll Like Receptor 9 (TLR9) Cascade)

Step 7. TLR processing at low pH
Inputs: FL-TLR7 dimer + FL-TLR9 dimer
Outputs: C-ter TLR7 dimer + C-ter-TLR9 dimer
Takes place in: endolysosome membrane
Catalysed by: Legumain/Cathepsins [endolysosome lumen], cysteine-type endopeptidase activity (EC 3.4.22.-)
Positive regulators: H+ [endolysosome lumen]
Where:
  C-ter TLR7 dimer = complex of 2 TLR7(?-1049)
  C-ter-TLR9 dimer = complex of 2 Homologues of TLR9(?-1032)
  Homologues of TLR9(?-1032) = any of TLR9(?-1032)
  Legumain/Cathepsins = any of Cathepsins B, K, L, S, LGMN
  Cathepsins B, K, L, S = any of Cathepsin L1, CTSB(80-333), CTSS
  Cathepsin L1 = complex of CTSL3(292-333), CTSL3(114-288)
Evidence (PubMed): 18931679, 21402738, 18820679, 18166152
Leads on, in another pathway, to: Engulfed CpG DNA binds to endosomal C-ter TLR9 (in Toll Like Receptor 9 (TLR9) Cascade)

Genes (12): CNPY3, CTSB, CTSL, CTSL3, CTSS, HSP90B1, LGMN, TLR3, TLR7, TLR8, TLR9, UNC93B1